AGORA2 Enterococcus faecalis ERR1203928: Pentose and glucuronate interconversions
Organism: Enterococcus faecalis ERR1203928
6 reactions and 7 genes.

1. L-arabinitol:NADP oxidoreductase (ABTOXy), EC 1.1.1.21
   L-arabinitol + NADP+ <-> L-arabinose + H+ + NADPH  (cytosol)
   Genes: ERR1203928.contigs.RAST.CDS.1832 or ERR1203928.contigs.RAST.CDS.1442
   MetaNetX MNXR757

2. D-mannonate hydrolyase (MNNH), EC 4.2.1.8
   D-Mannonate -> 2-Dehydro-3-deoxy-D-gluconate + H2O  (cytosol)
   Genes: ERR1203928.contigs.RAST.CDS.1115
   MetaNetX MNXR3617

3. 2-dehydro-3-deoxygluconokinase (DDGLK), EC 2.7.1.178, 2.7.1.45
   2-Dehydro-3-deoxy-D-gluconate + ATP -> 2-Dehydro-3-deoxy-D-gluconate 6-phosphate + ADP + H+  (cytosol)
   Genes: ERR1203928.contigs.RAST.CDS.1054

4. L-ribulose-phosphate 4-epimerase (RBP4E), EC 5.1.3.4
   L-Ribulose 5-phosphate <-> D-xylulose 5-phosphate(2-)  (cytosol)
   Genes: ERR1203928.contigs.RAST.CDS.1826
   MetaNetX MNXR4588

5. Rhamnulokinase (RMK2), EC 2.7.1.5
   ATP + L-xylulose <-> ADP + H+ + L-Xylulose 1-phosphate  (cytosol)
   Genes: ERR1203928.contigs.RAST.CDS.1062
   MetaNetX MNXR73818

6. xylose isomerase (XYLI1), EC 5.3.1.5
   aldehydo-D-xylose <-> D-xylulose  (cytosol)
   Genes: ERR1203928.contigs.RAST.CDS.112
   MetaNetX MNXR93714